# RNA processing > RNA modification > tRNA methylation > tRNA cytidine-methyltransferase (TRM140)

Organism: Chara braunii
Source: MapMan bin assignment (PLAZA 5.0)

Genes assigned to this bin (1):
- CBR_g6740

Identifier: 16.5.7.13
Parent bin: RNA processing > RNA modification > tRNA methylation
